A KEGG organism pathway
Organism: Stutzerimonas stutzeri CCUG 29243 (Prokaryotes > Bacteria > other Gammaproteobacteria > Stutzerimonas)
Projected from a reference pathway through KEGG orthologs, so not all of it need apply to this organism.

[Genes]
- rpoB (A458_18125): DNA-directed RNA polymerase subunit beta [K03043; EC 2.7.7.6]
- A458_18120: DNA-directed RNA polymerase subunit beta' [K03046; EC 2.7.7.6]
- A458_17965: DNA-directed RNA polymerase subunit alpha [K03040; EC 2.7.7.6]
- rpoZ (A458_19095): DNA-directed RNA polymerase subunit omega [K03060; EC 2.7.7.6]

The pathway described above: RNA polymerase - Stutzerimonas stutzeri CCUG 29243
KEGG pathway psc03020
Class: Genetic Information Processing > Transcription
